Pathway: Ether lipid metabolism - Daktulosphaira vitifoliae (grape phylloxera)
KEGG pathway dvt00565
Organism: Daktulosphaira vitifoliae (grape phylloxera) (Eukaryotes > Animals > Insects > other Insecta)
The steps and any description are KEGG's general ones. This genome's genes are matched to them by orthology.
Class: Metabolism > Lipid metabolism

## Reactions
  O-1-Alk-1-enyl-2-acyl-sn-glycero-3-phosphoethanolamine => 1-(1-Alkenyl)-sn-glycero-3-phosphoethanolamine. O-1-Alk-1-enyl-2-acyl-sn-glycero-3-phosphoethanolamine + H2O <=> 1-(1-Alkenyl)-sn-glycero-3-phosphoethanolamine + Carboxylate (R07379, EC 3.1.1.4). Catalysed by secretory phospholipase A2: 126896629, 126904555, 126904808; calcium-independent phospholipase A2: iPLA2-VIA (126906574).
  O-1-Alk-1-enyl-2-acyl-sn-glycero-3-phosphoethanolamine <=> 1-Alkenyl-2-acylglycerol. O-1-Alk-1-enyl-2-acyl-sn-glycero-3-phosphoethanolamine + CMP <=> 1-Alkenyl-2-acylglycerol + CDP-ethanolamine (R07384, EC 2.7.8.1). Catalysed by ethanolaminephosphotransferase: 126905533; choline/ethanolamine phosphotransferase: bbc (126897341).
  1-Alkyl-2-acetyl-sn-glycerol => 2-Acetyl-1-alkyl-sn-glycero-3-phosphocholine. CDP-choline + 1-Alkyl-2-acetyl-sn-glycerol <=> CMP + 2-Acetyl-1-alkyl-sn-glycero-3-phosphocholine (R04321, EC 2.7.8.2). Catalysed by choline/ethanolamine phosphotransferase: bbc.
  2-Acetyl-1-alkyl-sn-glycero-3-phosphocholine => 1-Organyl-2-lyso-sn-glycero-3-phosphocholine. 2-Acetyl-1-alkyl-sn-glycero-3-phosphocholine + H2O <=> 1-Organyl-2-lyso-sn-glycero-3-phosphocholine + Acetate (R04452, EC 3.1.1.47). Catalysed by platelet-activating factor acetylhydrolase: 126903004, 126903007; platelet-activating factor acetylhydrolase IB subunit alpha: Lis-1 (126900987); platelet-activating factor acetylhydrolase IB subunit beta/gamma: 126895697, 126906285.
  1-Organyl-2-lyso-sn-glycero-3-phosphocholine => 2-Acetyl-1-alkyl-sn-glycero-3-phosphocholine. Acetyl-CoA + 1-Organyl-2-lyso-sn-glycero-3-phosphocholine <=> CoA + 2-Acetyl-1-alkyl-sn-glycero-3-phosphocholine (R03437, EC 2.3.1.67). Catalysed by lysophosphatidylcholine acyltransferase / lyso-PAF acetyltransferase: LPCAT (126905856).
  1-Organyl-2-lyso-sn-glycero-3-phosphocholine => 1-Radyl-2-acyl-sn-glycero-3-phosphocholine. Acyl-CoA + 1-Organyl-2-lyso-sn-glycero-3-phosphocholine <=> CoA + 1-Radyl-2-acyl-sn-glycero-3-phosphocholine (R03438, EC 2.3.1.23). Catalysed by lysophosphatidylcholine acyltransferase / lyso-PAF acetyltransferase: LPCAT.
  1-Radyl-2-acyl-sn-glycero-3-phosphocholine => 1-Organyl-2-lyso-sn-glycero-3-phosphocholine. 1-Radyl-2-acyl-sn-glycero-3-phosphocholine + H2O <=> 1-Organyl-2-lyso-sn-glycero-3-phosphocholine + Carboxylate (R07387, EC 3.1.1.4). Catalysed by secretory phospholipase A2: 126896629, 126904555, 126904808; calcium-independent phospholipase A2: iPLA2-VIA.
  2-Acyl-1-alkyl-sn-glycero-3-phosphate => 1-Alkyl-2-acylglycerol. 2-Acyl-1-alkyl-sn-glycero-3-phosphate + H2O <=> 1-Alkyl-2-acylglycerol + Orthophosphate (R04162, EC 3.1.3.4). Catalysed by phospholipid phosphatase: 126893748, 126893749, 126906862.
  1-Alkyl-2-acylglycerol => 1-Alkyl-2-acylglycerophosphoethanolamine. CDP-ethanolamine + 1-Alkyl-2-acylglycerol <=> CMP + 1-Alkyl-2-acylglycerophosphoethanolamine (R06364, EC 2.7.8.1). Catalysed by ethanolaminephosphotransferase: 126905533; choline/ethanolamine phosphotransferase: bbc.
  1-Alkyl-2-acylglycerol => 1-Radyl-2-acyl-sn-glycero-3-phosphocholine. 1-Alkyl-2-acylglycerol + CDP-choline <=> 1-Radyl-2-acyl-sn-glycero-3-phosphocholine + CMP (R07389, EC 2.7.8.2). Catalysed by choline/ethanolamine phosphotransferase: bbc.
  Acylglycerone phosphate => O-Alkylglycerone phosphate. Acylglycerone phosphate + Long-chain alcohol <=> O-Alkylglycerone phosphate + Long-chain acid anion (R04311, EC 2.5.1.26). Catalysed by alkyldihydroxyacetonephosphate synthase: Agps (126905678).
